Organism: Sandarakinorhabdus cyanobacteriorum. Proteins placed by automatic annotation (unreviewed entries).

Sub-pathway: pyridoxal 5'-phosphate from pyridoxine 5'-phosphate
Step 1 of 1: pyridoxal 5'-phosphate synthase (EC 1.4.3.5). Genes: pdxH (CHU93_09580, A0A255YG34)
  pyridoxine 5'-phosphate + O2 = pyridoxal 5'-phosphate + H2O2 [RHEA:15149]
  pyridoxamine 5'-phosphate + O2 + H2O = pyridoxal 5'-phosphate + H2O2 + NH4(+) [RHEA:15817]

Pathway: pyridoxal 5'-phosphate salvage (cofactor metabolism) in Sandarakinorhabdus cyanobacteriorum.
